Fatty acid biosynthesis in Sulfolobus acidocaldarius DSM 639
Subsystem of KBase model GCF_000012285.1, a genome-scale metabolic model of Sulfolobus acidocaldarius DSM 639. It holds 11 reactions and 11 genes.
The model file names no subsystems; reactions are grouped by the subsystem or pathway that their identifiers have in BiGG, VMH, KEGG or MetaCyc, so a group may be only a fragment of its pathway.

1. (3R)-3-Hydroxypalmitoyl-[acyl-carrier-protein]:NADP+ oxidoreductase, EC 1.1.1.100, 2.3.1.85, 2.3.1.86
   NADP + R-3-hydroxypalmitoyl-acyl-carrierprotein- ⇌ NADPH + 3-oxohexadecanoyl-acp  (cytosol)
   Genes: SACI_RS05260 and SACI_RS00960 and SACI_RS06255 and SACI_RS01155 and SACI_RS09495 and SACI_RS00755

2. (3R)-3-Hydroxydodecanoyl-[acyl-carrier-protein]:NADP+ oxidoreductase, EC 1.1.1.100, 2.3.1.85, 2.3.1.86
   NADP + D-3-Hydroxydodecanoyl-[acp] ⇌ NADPH + 3-oxododecanoyl-acp  (cytosol)
   Genes: SACI_RS05260 and SACI_RS00960 and SACI_RS06255 and SACI_RS01155 and SACI_RS09495 and SACI_RS00755

3. (3R)-3-Hydroxydecanoyl-[acyl-carrier-protein]:NADP+ oxidoreductase, EC 1.1.1.100, 2.3.1.85, 2.3.1.86
   NADP + (R)-3-Hydroxydecanoyl-[acyl-carrier protein] ⇌ NADPH + H+ + 3-oxodecanoyl-acp  (cytosol)
   Genes: SACI_RS05260 and SACI_RS00960 and SACI_RS06255 and SACI_RS01155 and SACI_RS09495 and SACI_RS00755

4. (3R)-3-Hydroxyhexanoyl-[acyl-carrier-protein]:NADP+ oxidoreductase, EC 1.1.1.100, 2.3.1.85, 2.3.1.86
   NADP + D-3-Hydroxyhexanoyl-[acp] ⇌ NADPH + 3-Oxohexanoyl-[acp]  (cytosol)
   Genes: SACI_RS05260 and SACI_RS00960 and SACI_RS06255 and SACI_RS01155 and SACI_RS09495 and SACI_RS00755

5. fatty-acid--CoA ligase (hexadecenoate), peroxisomal
   ATP + CoA + hexadecenoate ⇌ PPi + AMP + Hexadecenoyl-CoA  (cytosol)
   Genes: SACI_RS05170 and SACI_RS10390 and SACI_RS10670 and SACI_RS09500 and SACI_RS05350

6. (3R)-3-Hydroxybutanoyl-[acyl-carrier protein]:NADP+ oxidoreductase, EC 1.1.1.100, 2.3.1.85, 2.3.1.86
   NADP + (R)-3-Hydroxybutanoyl-[acyl-carrier protein] ⇌ NADPH + Acetoacetyl-ACP  (cytosol)
   Genes: SACI_RS05260 and SACI_RS00960 and SACI_RS06255 and SACI_RS01155 and SACI_RS09495 and SACI_RS00755

7. FabH, EC 2.3.1.180
   CoA + CO2 + Acetoacetyl-ACP → Acetyl-CoA + Malonyl-acyl-carrierprotein-  (cytosol)

8. dodecanoyl-[acyl-carrier-protein]:malonyl-[acyl-carrier-protein] C-acyltransferase (decarboxylating), EC 2.3.1.179, 2.3.1.180, 2.3.1.41
   Dodecanoyl-ACP + Malonyl-acyl-carrierprotein- → CO2 + 3-oxotetradecanoyl-acp + ACP  (cytosol)

9. (3R)-3-Hydroxytetradecanoyl-[acyl-carrier-protein]:NADP+ oxidoreductase, EC 1.1.1.100, 2.3.1.85, 2.3.1.86
   NADP + HMA ⇌ NADPH + 3-oxotetradecanoyl-acp  (cytosol)
   Genes: SACI_RS05260 and SACI_RS00960 and SACI_RS06255 and SACI_RS01155 and SACI_RS09495 and SACI_RS00755

10. Palmitate:CoA ligase (AMP-forming), EC 6.2.1.3
   ATP + CoA + Palmitate → PPi + AMP + H+ + Palmitoyl-CoA  (cytosol)
   Genes: SACI_RS05170 and SACI_RS10670 and SACI_RS10390 and SACI_RS09500 and SACI_RS05350

11. (3R)-3-Hydroxyoctanoyl-[acyl-carrier-protein]:NADP+ oxidoreductase, EC 1.1.1.100, 2.3.1.85, 2.3.1.86
   NADP + (R)-3-Hydroxyoctanoyl-[acyl-carrier protein] ⇌ NADPH + H+ + 3-oxooctanoyl-acp  (cytosol)
   Genes: SACI_RS05260 and SACI_RS00960 and SACI_RS06255 and SACI_RS01155 and SACI_RS09495 and SACI_RS00755